Organism: Cucumis melo
Source: MuskmelonCyc enzyme list, placed on PMN pathways by enzyme name (computationally predicted pathway/genome database)

Steps:
1. 5-phospho-α-D-ribose 1-diphosphate + L-glutamine + H2O => 5-phospho-β-D-ribosylamine + diphosphate + L-glutamate (EC 2.4.2.14)
   enzyme: amidophosphoribosyltransferase, encoded by MELO3C020749.2
2. 5-phospho-β-D-ribosylamine + ATP + glycine => H+ + ADP + phosphate + N1-(5-phospho-β-D-ribosyl)glycinamide (EC 6.3.4.13)
   no enzyme is linked to this step in the database
3. an N10-formyltetrahydrofolate + N1-(5-phospho-β-D-ribosyl)glycinamide => a tetrahydrofolate + N2-formyl-N1-(5-phospho-β-D-ribosyl)glycinamide + H+ (EC 2.1.2.2)
   enzyme: phosphoribosylglycinamide formyltransferase, encoded by MELO3C024353.2
4. ATP + N2-formyl-N1-(5-phospho-β-D-ribosyl)glycinamide + L-glutamine + H2O => H+ + L-glutamate + ADP + phosphate + 2-(formamido)-N1-(5-phospho-β-D-ribosyl)acetamidine (EC 6.3.5.3)
   enzyme: phosphoribosylformylglycinamide synthetase, encoded by MELO3C018382.2
5. ATP + 2-(formamido)-N1-(5-phospho-β-D-ribosyl)acetamidine => H+ + ADP + phosphate + 5-amino-1-(5-phospho-β-D-ribosyl)imidazole (EC 6.3.3.1)
   enzyme: phosphoribosylformylglycinamide cyclo-ligase, encoded by MELO3C005781.2
6. 5-amino-1-(5-phospho-β-D-ribosyl)imidazole + CO2 <=> 2 H+ + 5-amino-1-(5-phospho-D-ribosyl)imidazole-4-carboxylate (EC 4.1.1.21)
   enzyme: phosphoribosylaminoimidazole carboxylase, encoded by MELO3C008089.2
7. ATP + 5-amino-1-(5-phospho-D-ribosyl)imidazole-4-carboxylate + L-aspartate => H+ + ADP + phosphate + 5'-phosphoribosyl-4-(N-succinocarboxamide)-5-aminoimidazole (EC 6.3.2.6)
   enzyme: phosphoribosylaminoimidazole-succinocarboxamide synthase, encoded by MELO3C011060.2
8. 5'-phosphoribosyl-4-(N-succinocarboxamide)-5-aminoimidazole => fumarate + 5-amino-1-(5-phospho-D-ribosyl)imidazole-4-carboxamide (EC 4.3.2.2)
   enzyme: 5'-phosphoribosyl-4-(N-succinocarboxamide)-5-aminoimidazole lyase, encoded by MELO3C025148.2
9. an N10-formyltetrahydrofolate + 5-amino-1-(5-phospho-D-ribosyl)imidazole-4-carboxamide => a tetrahydrofolate + 5-formamido-1-(5-phospho-D-ribosyl)-imidazole-4-carboxamide (EC 2.1.2.3)
   enzyme: AICAR transformylase, encoded by MELO3C002406.2
10. 5-formamido-1-(5-phospho-D-ribosyl)-imidazole-4-carboxamide => IMP + H2O (EC 3.5.4.10)
   enzyme: IMP cyclohydrolase, encoded by MELO3C002406.2
11. IMP + H2O + NAD+ <=> XMP + NADH + H+ (EC 1.1.1.205)
   enzyme: inosine 5'-monophosphate dehydrogenase, encoded by MELO3C012593.2
12. XMP + H2O + L-glutamine + ATP => 2 H+ + L-glutamate + GMP + diphosphate + AMP (EC 6.3.5.2)
   enzyme: xanthosine-5'-phosphate:L-glutamine amido-ligase (AMP-forming), encoded by MELO3C005680.2
13. ATP + GMP <=> ADP + GDP (EC 2.7.4.8)
   enzyme: guanylate kinase, encoded by MELO3C023150.2, MELO3C018452.2, MELO3C028582.2, MELO3C006574.2, MELO3C006575.2
14. ATP + GDP => ADP + GTP (EC 2.7.4.6)
   no enzyme is linked to this step in the database
15. GDP + a reduced thioredoxin => dGDP + an oxidized thioredoxin + H2O (EC 1.17.4.1)
   enzyme: ribonucleoside-diphosphate reductase, encoded by MELO3C014795.2, MELO3C008017.2, MELO3C033293.2
16. ATP + dGDP => ADP + dGTP (EC 2.7.4.6)
   no enzyme is linked to this step in the database
17. L-aspartate + IMP + GTP => adenylosuccinate + phosphate + GDP + 2 H+ (EC 6.3.4.4)
   enzyme: adenylosuccinate synthetase, encoded by MELO3C009038.2
18. adenylosuccinate => AMP + fumarate (EC 4.3.2.2)
   enzyme: adenylosuccinate lyase, encoded by MELO3C025148.2
19. ATP + AMP <=> 2 ADP (EC 2.7.4.3)
   enzyme: adenylate kinase, encoded by MELO3C014867.2, MELO3C003074.2, MELO3C011719.2, MELO3C026227.2, MELO3C025747.2, MELO3C019938.2, MELO3C030282.2, MELO3C002349.2, MELO3C004452.2
20. ADP + a reduced thioredoxin => dADP + an oxidized thioredoxin + H2O (EC 1.17.4.1)
21. ATP + dADP => ADP + dATP (EC 2.7.4.6)
   no enzyme is linked to this step in the database

Genes (28): MELO3C020749.2, MELO3C024353.2, MELO3C018382.2, MELO3C005781.2, MELO3C008089.2, MELO3C011060.2, MELO3C025148.2, MELO3C002406.2, MELO3C012593.2, MELO3C005680.2, MELO3C023150.2, MELO3C018452.2, MELO3C028582.2, MELO3C006574.2, MELO3C006575.2, MELO3C014795.2, MELO3C008017.2, MELO3C033293.2, PURA, MELO3C014867.2, MELO3C003074.2, MELO3C011719.2, MELO3C026227.2, MELO3C025747.2, MELO3C019938.2, MELO3C030282.2, MELO3C002349.2, MELO3C004452.2

The pathway described above is: superpathway of purine nucleotides de novo biosynthesis I

Identifier: PWY-841
Synonyms: purine biosynthesis 2
Pathway class: Purine Nucleotide De Novo Biosynthesis
Sub-pathways: guanosine deoxyribonucleotides de novo biosynthesis I; guanosine ribonucleotides de novo biosynthesis; adenosine ribonucleotides de novo biosynthesis; inosine-5'-phosphate biosynthesis II; 5-aminoimidazole ribonucleotide biosynthesis I
Linked pathways: glycine -> glycine biosynthesis I
Evidence in the reference record: computational

Summary (from the reference record of this pathway):
Purine nucleotides participate in many aspects of cellular metabolism including the structure of DNA and RNA, serving as enzyme cofactors, functioning in cellular signaling, acting as phosphate group donors, and generating cellular energy. Maintenance of the proper balance of intracellular pools of these nucleotides is critical to normal function. This occurs through a combination of de novo biosynthesis and salvage pathways for pre-existing purine bases, nucleosides and nucleotides. The de novo biosynthetic pathway for purine nucleotides is highly conserved among organisms, but its regulation and the organization of the genes encoding the enzymes vary. This fourteen step pathway contains ten steps that branch at IMP to form AMP and GMP, each in two steps. Regulation of the pathway has been well studied in microbes such as Escherichia coli, Bacillus subtilis and Saccharomyces cerevisiae, but little is known about its regulation in higher eukaryotes (metazoa and plants [PMID 8938402]). The pathway appears to vary in archaea [PMID 9150241]. Some organisms, such as the mycoplasmas, do not biosynthesize purine and pyrimidine bases de novo and must rely on salvage pathways [PMID 11737647]. In Saccharomyces cerevisiae regulation of the pathway occurs at both the enzyme level as shown in this pathway, and at the genetic level. For example, at the genetic level positive-acting regulatory proteins Bas1 and Pho2 and biosynthetic intermediates 5'-phosphoribosyl-4-(N-succinocarboxamide)-5-aminoimidazole and/or 5-amino-1-(5-phospho-D-ribosyl)imidazole-4-carboxamide are required to derepress ADE gene expression. Reviewed in [PMID 17052198] and [PMID 1574589].
